EMBL GEMs Luteimonas mephitis DSM 12574: Aromatic Compound degradation
Organism: Luteimonas mephitis DSM 12574
4 reactions and 1 gene.
The model file names no subsystems; reactions are grouped by the subsystem or pathway that their identifiers have in BiGG, VMH, KEGG or MetaCyc, so a group may be only a fragment of its pathway.

1. Benzoylsuccinyl-CoA thiolase (BSCT)
   CoA + 4 H+ + O-Succinylbenzoyl-CoA <-> Succinyl-CoA + Benzoyl-CoA  (cytosol)

2. Succinyl:benzoate CoA transferase (SUCBZT1)
   4 H+ + Succinyl-CoA + Benzoate <-> Succinate + Benzoyl-CoA  (cytosol)
   Genes: WP_027081408.1

3. Succinyl:4-hydroxybenzoate CoA transferase (SUCBZT2)
   4-Hydroxybenzoate + Succinyl-CoA <-> Succinate + 4 hydroxybenoyl CoA  (cytosol)
   Genes: WP_027081408.1

4. 4-hydroxybenzoylCoA reducatse (4HBZR)
   6 H+ + 4 hydroxybenoyl CoA + Ferredoxin (reduced form 4:2) -> H2O + Benzoyl-CoA + Ferredoxin (oxidized form 4:2)  (cytosol)